PlantSEED subsystem: Starch degradation

Organism: Citrus clementina. PlantSEED functional roles with their genes and reactions; genes were assigned by protein similarity to curated Arabidopsis enzymes.

Hexokinase (EC 2.7.1.1)
  genes: Ciclev10014962m, Ciclev10008086m, Ciclev10025452m
  ATP + beta-D-Glucose <=> ADP + H+ + beta-D-Glucose 6-phosphate
  ATP + MANNOSE <=> ADP + H+ + D-mannose-6-phosphate
  ATP + alpha-D-Galactose <=> ADP + H+ + D-Galactose 1-phosphate
  ATP + alpha-D-Glucose <=> ADP + H+ + alpha-D-Glucose 6-phosphate
  ATP + beta-D-Fructose <=> ADP + H+ + beta-D-Fructose 6-phosphate
1,4-alpha-glucan phosphorylase (EC 2.4.1.1)
  genes: Ciclev10010975m, Ciclev10033567m, Ciclev10027815m
  Phosphate => Glucose-1-phosphate
Phosphoglucomutase (EC 5.4.2.2)
  genes: Ciclev10014721m, Ciclev10004539m
  Glucose-1-phosphate <=> alpha-D-Glucose 6-phosphate
Beta-amylase (EC 3.2.1.2)
  genes: Ciclev10000490m, Ciclev10019617m, Ciclev10019525m, Ciclev10019566m, Ciclev10014929m, Ciclev10004689m, Ciclev10019360m, Ciclev10004620m
  H2O + CPD-13198 <=> Maltose + Amylopectin
  H2O => Maltose
  H2O => alpha-Maltose
  H2O + CPD-13198 <=> Maltose + Branched-Unphos-Amylopectin-Tails
Starch, water dikinase (EC 2.7.9.4)
  genes: Ciclev10030499m
  H2O + ATP + Starch <=> Phosphate + AMP + 6-Phosphogluco-Amylopectins
Phosphoglucan, water dikinase (EC 2.7.9.5)
  genes: Ciclev10017434m, Ciclev10006658m, Ciclev10006373m, Ciclev10004968m
  H2O + ATP + 6-Phosphogluco-Amylopectins <=> Phosphate + AMP + 6-Phosphoglc-3-Phosphoglc-Amylopectins
4-alpha-glucanotransferase (amylomaltase) (EC 2.4.1.25)
  genes: Ciclev10010989m, Ciclev10025236m
  alpha-D-Glucose + Long-linear-glucans <=> 2 Short-glucans
  D-Glucose => Amylotriose
Alpha-amylase (EC 3.2.1.1)
  genes: Ciclev10001266m, Ciclev10018086m, Ciclev10030661m
  H2O + Long-linear-glucans <=> Short-glucans
  H2O + Starch <=> Large-branched-glucans
Starch debranching enzyme, pullulanase (EC 3.2.1.142)
  genes: Ciclev10031035m
  H2O + Large-branched-glucans <=> Long-linear-glucans
Alpha-glucosidase (EC 3.2.1.20)
  genes: Ciclev10013535m, Ciclev10000152m, Ciclev10011016m, Ciclev10002552m, Ciclev10000404m, Ciclev10013908m
  H2O + alpha-Maltose <=> 2 alpha-D-Glucose
Phosphoglucan phosphatase DSP4/SEX4 (EC 3.1.3.-)
  genes: Ciclev10031853m
  H2O + 6-Phosphogluco-Amylopectins <=> Phosphate + CPD-13198
Starch debranching enzyme, isoamylase (EC 3.2.1.68)
  genes: Ciclev10007489m, Ciclev10000347m
  H2O + Branched-Unphos-Amylopectin-Tails <=> Amylopectin + Linear-Malto-Oligosaccharides

Class: Carbohydrates

MetaCyc pathways covered: starch degradation II